MapMan bin: Chromatin organisation > post-translational histone modification > histone lysine methylation > COMPASS histone trimethylation complex > component WDR5
Species: Digitaria exilis
Database: MapMan bin assignment (PLAZA 5.0)
Identifier: 12.3.3.1.3
Parent bin: Chromatin organisation > post-translational histone modification > histone lysine methylation > COMPASS histone trimethylation complex

Genes assigned to this bin (2):
- Dexi9A01G0010550
- Dexi9B01G0010110
